L-histidine degradation into L-glutamate in Tianweitania sediminis

Class: Amino-acid degradation. Proteins placed by automatic annotation (unreviewed entries).

Sub-pathway: N-formimidoyl-L-glutamate from L-histidine
Step 1 of 3: histidine ammonia-lyase (EC 4.3.1.3). Genes: hutH (J5Y06_01975, A0A8J7UH54)
  L-histidine = trans-urocanate + NH4(+) [RHEA:21232]
Step 2 of 3: urocanate hydratase (EC 4.2.1.49). Genes: hutU (J5Y06_01985, A0A8J7QXC0)
  4-imidazolone-5-propanoate = trans-urocanate + H2O [RHEA:13101]
Step 3 of 3: imidazolonepropionase (EC 3.5.2.7). Genes: hutI (J5Y06_01970, A0A8J7QY94)
  4-imidazolone-5-propanoate + H2O = N-formimidoyl-L-glutamate [RHEA:23660]
